# RNA biosynthesis > RNA polymerase II-dependent transcription > transcription co-activation > MEDIATOR complex > regulatory kinase module > component MED12

Organism: Spirodela polyrhiza
Source: MapMan bin assignment (PLAZA 5.0)

Genes assigned to this bin (2):
- Spipo2G0003300
- Spipo2G0003400

Identifier: 15.3.4.4.4.1
Parent bin: RNA biosynthesis > RNA polymerase II-dependent transcription > transcription co-activation > MEDIATOR complex > regulatory kinase module
